MapMan bin: RNA processing > RNA modification > N6-threonylcarbamoylation > threonylcarbamoyl-AMP synthase (SUA5)
Species: Durio zibethinus
Database: MapMan bin assignment (PLAZA 5.0)
Identifier: 16.5.2.1
Parent bin: RNA processing > RNA modification > N6-threonylcarbamoylation

Genes assigned to this bin (2):
- Duzib168G0882
- Duzib147G1379
